Glyoxylate and dicarboxylate metabolism - Schaalia zhouxuedongae ZJ405
KEGG pathway szu00630
Organism: Schaalia zhouxuedongae ZJ405
The steps and any description are KEGG's general ones. This genome's genes are matched to them by orthology.
Only part of this genome's gene assignments is listed here.
Class: Metabolism > Carbohydrate metabolism

[Reactions]
  Glycine => Ammonia. Glycine + Tetrahydrofolate + NAD+ <=> 5,10-Methylenetetrahydrofolate + Ammonia + CO2 + NADH + H+ (R01221, EC 1.4.1.27). Catalysed by dihydrolipoyl dehydrogenase: lpdA (G7Y41_01840), lpdA (G7Y41_04495).
  N-Formylderivatives => Formate. 10-Formyltetrahydrofolate + H2O <=> Formate + Tetrahydrofolate (R00944, EC 3.5.1.10). Catalysed by formyltetrahydrofolate deformylase: purU (G7Y41_07505).
